# Cell wall organisation > sporopollenin > exine wall formation > exine patterning factor (NEF1)

Organism: Lolium perenne
Source: MapMan bin assignment (PLAZA 5.0)

Genes assigned to this bin (1):
- V3.Lp_chr4_0G16272

Identifier: 21.8.3.2
Parent bin: Cell wall organisation > sporopollenin > exine wall formation
